Organism: Methanomassiliicoccaceae archaeon DOK, genome GCA_009911715.1 (Thermoplasmatota); 11 of 15 orthologous groups of one pathway present.

- NuoB, NADH:ubiquinone oxidoreductase 20 kD subunit (chain B) or related Fe-S oxidoreductase (COG0377; EC 7.1.1.2): JS82_01115 (QHK16809.1, 187 aa)
  a ubiquinone + NADH + 5 H(+)(in) = a ubiquinol + NAD(+) + 4 H(+)(out)
- NuoD, NADH:ubiquinone oxidoreductase 49 kD subunit (chain D) (COG0649; EC 7.1.1.2): JS82_01125 (QHK16811.1, 380 aa)
  a ubiquinone + NADH + 5 H(+)(in) = a ubiquinol + NAD(+) + 4 H(+)(out)
- NuoK, NADH:ubiquinone oxidoreductase subunit 11 or 4L (chain K) (COG0713; EC 7.1.1.2): JS82_01150 (QHK16815.1, 102 aa)
  a ubiquinone + NADH + 5 H(+)(in) = a ubiquinol + NAD(+) + 4 H(+)(out)
- NuoA, NADH:ubiquinone oxidoreductase subunit 3 (chain A) (COG0838; EC 7.1.1.2): JS82_01110 (QHK18351.1, 113 aa)
  a ubiquinone + NADH + 5 H(+)(in) = a ubiquinol + NAD(+) + 4 H(+)(out)
- NuoJ, NADH:ubiquinone oxidoreductase subunit 6 (chain J) (COG0839; EC 7.1.1.2): JS82_01140 (QHK16813.1, 111 aa)
  a ubiquinone + NADH + 5 H(+)(in) = a ubiquinol + NAD(+) + 4 H(+)(out)
- NuoC, NADH:ubiquinone oxidoreductase 27 kD subunit (chain C) (COG0852; EC 7.1.1.2): JS82_01120 (QHK16810.1, 156 aa), JS82_08580 (QHK18153.1, 124 aa)
  a ubiquinone + NADH + 5 H(+)(in) = a ubiquinol + NAD(+) + 4 H(+)(out)
- NuoH, NADH:ubiquinone oxidoreductase subunit 1 (chain H) (COG1005; EC 7.1.1.2): JS82_01130 (QHK18352.1, 389 aa)
  a ubiquinone + NADH + 5 H(+)(in) = a ubiquinol + NAD(+) + 4 H(+)(out)
- NuoN, NADH:ubiquinone oxidoreductase subunit 2 (chain N) (COG1007; EC 7.1.1.2): JS82_01165 (QHK16818.1, 494 aa)
  a ubiquinone + NADH + 5 H(+)(in) = a ubiquinol + NAD(+) + 4 H(+)(out)
- NuoM, NADH:ubiquinone oxidoreductase subunit 4 (chain M) (COG1008; EC 7.1.1.2): JS82_01160 (QHK16817.1, 501 aa)
  a ubiquinone + NADH + 5 H(+)(in) = a ubiquinol + NAD(+) + 4 H(+)(out)
- NuoL, Membrane H+-translocase/NADH:ubiquinone oxidoreductase subunit 5 (chain L)/Multisubunit Na+/H+ antiporter, MnhA subunit (COG1009; EC 7.1.1.2): JS82_01155 (QHK16816.1, 678 aa), JS82_08565 (QHK18440.1, 632 aa)
  a ubiquinone + NADH + 5 H(+)(in) = a ubiquinol + NAD(+) + 4 H(+)(out)
- NuoI, Formate hydrogenlyase subunit 6/NADH:ubiquinone oxidoreductase 23 kD subunit (chain I) (COG1143; EC 7.1.1.2): JS82_01135 (QHK16812.1, 247 aa), JS82_02255 (QHK17007.1, 134 aa), JS82_02705 (QHK18370.1, 207 aa), JS82_07180 (QHK17900.1, 54 aa), JS82_07410 (QHK17945.1, 54 aa), JS82_08590 (QHK18155.1, 120 aa)
  a ubiquinone + NADH + 5 H(+)(in) = a ubiquinol + NAD(+) + 4 H(+)(out)
Not found in this genome: NuoG (COG1034), NuoF (COG1894), NuoE (COG1905), NDUFA12 (COG3761)

Pathway or system: NADH dehydrogenase.
